Carbohydrates and related molecules in Hirschia maritima DSM 19733
Subsystem of EMBL GEMs Hirschia maritima DSM 19733, a genome-scale metabolic model of Hirschia maritima DSM 19733. It holds 4 reactions and 2 genes.
The model file names no subsystems; reactions are grouped by the subsystem or pathway that their identifiers have in BiGG, VMH, KEGG or MetaCyc, so a group may be only a fragment of its pathway.

1. Aldehyde dehydrogenase  propanal  NAD (ALDD3)
   H2O + NAD+ + Propanal -> 2 H+ + NADH + Propionate (n-C3:0)  (cytosol)
   Genes: WP_018996325.1

2. FORAMD, EC 3.5.1.49
   H2O + Formamide -> Formate + Ammonium  (cytosol)

3. Inositol catabolic reactions  lumped (INSCR)
   ATP + 2-Inosose -> ADP + Dihydroxyacetone phosphate + 2 H+ + Malonate semialdehyde  (cytosol)

4. Maltodextrin glucosidase  dextrin (MLTG6)
   2 H2O + Dextrin -> 2 D-Glucose  (cytosol)
   Genes: WP_018996213.1